Monobactam biosynthesis - Polynucleobacter corsicus
KEGG pathway pcos00261
Organism: Polynucleobacter corsicus (Prokaryotes > Bacteria > Betaproteobacteria > Polynucleobacter)
Derived from the reference map by orthology, which does not show that the pathway is active here.
Class: Metabolism > Biosynthesis of other secondary metabolites

[Reactions]
- L-Aspartate => 4-Phospho-L-aspartate. ATP + L-Aspartate <=> ADP + 4-Phospho-L-aspartate (R00480, EC 2.7.2.4). Catalysed by aspartate kinase: C2747_04975.
- Sulfate => Adenylyl sulfate. ATP + Sulfate <=> Diphosphate + Adenylyl sulfate (R00529, EC 2.7.7.4). Catalysed by sulfate adenylyltransferase subunit 1: C2747_07340; sulfate adenylyltransferase subunit 2: cysD (C2747_07335).
- Pyruvate + L-Aspartate 4-semialdehyde => (2S,4S)-4-Hydroxy-2,3,4,5-tetrahydrodipicolinate. L-Aspartate 4-semialdehyde + Pyruvate <=> (2S,4S)-4-Hydroxy-2,3,4,5-tetrahydrodipicolinate + H2O (R10147, EC 4.3.3.7). Catalysed by 4-hydroxy-tetrahydrodipicolinate synthase: C2747_04890.
- (2S,4S)-4-Hydroxy-2,3,4,5-tetrahydrodipicolinate => 2,3,4,5-Tetrahydrodipicolinate. 2,3,4,5-Tetrahydrodipicolinate + NAD+ + H2O <=> (2S,4S)-4-Hydroxy-2,3,4,5-tetrahydrodipicolinate + NADH + H+ (R04198, EC 1.17.1.8). Catalysed by 4-hydroxy-tetrahydrodipicolinate reductase: dapB (C2747_01215).
- (2S,4S)-4-Hydroxy-2,3,4,5-tetrahydrodipicolinate => 2,3,4,5-Tetrahydrodipicolinate. 2,3,4,5-Tetrahydrodipicolinate + NADP+ + H2O <=> (2S,4S)-4-Hydroxy-2,3,4,5-tetrahydrodipicolinate + NADPH + H+ (R04199, EC 1.17.1.8). Catalysed by 4-hydroxy-tetrahydrodipicolinate reductase: dapB.

[Other genes on the map]
- asd (C2747_05775): aspartate-semialdehyde dehydrogenase [K00133; EC 1.2.1.11]
